Organism: Lupinus albus
Source: MapMan bin assignment (PLAZA 5.0)

Genes assigned to this bin (1):
- Lalb_Chr20g0112861

MapMan bin: Protein biosynthesis > ribosome biogenesis > rRNA biosynthesis > RNA helicase (ROK1)
Identifier: 17.1.1.6
Parent bin: Protein biosynthesis > ribosome biogenesis > rRNA biosynthesis
